# Nucleotide metabolism > purines > catabolism > ureidoglycolate amidohydrolase

Organism: Beta vulgaris
Source: MapMan bin assignment (PLAZA 5.0)

Genes assigned to this bin (1):
- EL10Ac3g05890

Identifier: 6.1.5.10
Parent bin: Nucleotide metabolism > purines > catabolism
